Organism: Kocuria sediminis. Proteins placed by automatic annotation (unreviewed entries).

Other members. Genes: GMA12_04710 (A0A6N8GNC1)

Pathway: protein glycosylation (protein modification) in Kocuria sediminis.
